L-homocysteine biosynthesis in [Torrubiella] hemipterigena

Class: Amino-acid biosynthesis. Proteins placed by automatic annotation (unreviewed entries).

Sub-pathway: L-homocysteine from S-adenosyl-L-homocysteine
Step 1 of 1: adenosylhomocysteinase (EC 3.13.2.1). Genes: VHEMI05948 (A0A0A1THY5)
  S-adenosyl-L-homocysteine + H2O = L-homocysteine + adenosine [RHEA:21708]
